UMP biosynthesis via de novo pathway in Thalassotalea algicola

Class: Pyrimidine metabolism. Proteins placed by automatic annotation (unreviewed entries).

Sub-pathway: (S)-dihydroorotate from bicarbonate
Step 1 of 3: carbamoyl-phosphate synthase (glutamine-hydrolyzing) (EC 6.3.5.5); glutaminase (EC 3.5.1.2). Genes: carA (HII17_07255, A0A7Y0Q5V1)
  hydrogencarbonate + L-glutamine + 2 ATP + H2O = carbamoyl phosphate + L-glutamate + 2 ADP + phosphate + 2 H(+) [RHEA:18633]
  L-glutamine + H2O = L-glutamate + NH4(+) [RHEA:15889]
Step 1 of 3: carbamoyl-phosphate synthase (glutamine-hydrolyzing) (EC 6.3.5.5); carbamoyl-phosphate synthase (ammonia) (EC 6.3.4.16). Genes: carB (HII17_07260, A0A7Y0Q7T1)
  hydrogencarbonate + L-glutamine + 2 ATP + H2O = carbamoyl phosphate + L-glutamate + 2 ADP + phosphate + 2 H(+) [RHEA:18633]
  hydrogencarbonate + NH4(+) + 2 ATP = carbamoyl phosphate + 2 ADP + phosphate + 2 H(+) [RHEA:18029]
Step 2 of 3: aspartate carbamoyltransferase (EC 2.1.3.2). Genes: HII17_09985 (A0A7Y0Q896)
  carbamoyl phosphate + L-aspartate = N-carbamoyl-L-aspartate + phosphate + H(+) [RHEA:20013]
Step 3 of 3: dihydroorotase (EC 3.5.2.3). Genes: pyrC (HII17_12330, A0A7Y0LFQ4)
  (S)-dihydroorotate + H2O = N-carbamoyl-L-aspartate + H(+) [RHEA:24296]

Sub-pathway: orotate from (S)-dihydroorotate (quinone route)
Step 1 of 1: dihydroorotate dehydrogenase (quinone) (EC 1.3.5.2). Genes: pyrD (HII17_07715, A0A7Y0Q6S2)
  (S)-dihydroorotate + a quinone = orotate + a quinol [RHEA:30187]

Sub-pathway: UMP from orotate
Step 1 of 2: orotate phosphoribosyltransferase (EC 2.4.2.10). Genes: pyrE (HII17_18670, A0A7Y0Q8T5)
  orotidine 5'-phosphate + diphosphate = orotate + 5-phospho-alpha-D-ribose 1-diphosphate [RHEA:10380]
Step 2 of 2: orotidine-5'-phosphate decarboxylase (EC 4.1.1.23). Genes: pyrF (HII17_07505, A0A7Y0LBE1)
  orotidine 5'-phosphate + H(+) = UMP + CO2 [RHEA:11596]
